A KEGG organism pathway
Organism: Pseudomonas tensinigenes (Prokaryotes > Bacteria > other Gammaproteobacteria > Pseudomonas)
The steps and any description are KEGG's general ones. This genome's genes are matched to them by orthology.

[Genes]
* HU718_029220: 5-formyltetrahydrofolate cyclo-ligase [K01934; EC 6.3.3.2]
* HU718_028840: dihydrofolate reductase [K00287; EC 1.5.1.3]
* HU718_008675: serine hydroxymethyltransferase [K00600; EC 2.1.2.1]
* HU718_026340: serine hydroxymethyltransferase [K00600; EC 2.1.2.1]
* HU718_028085: serine hydroxymethyltransferase [K00600; EC 2.1.2.1]
* HU718_028905: thymidylate synthase [K00560; EC 2.1.1.45]
* metH (HU718_013720): methionine synthase [K00548; EC 2.1.1.13]

This pathway is Folate transport and metabolism - Pseudomonas tensinigenes.
KEGG pathway ptz04981
Class: Organismal Systems > Digestive system
